L-methionine biosynthesis via de novo pathway in Rheinheimera nanhaiensis E407-8

Class: Amino-acid biosynthesis. Proteins placed by automatic annotation (unreviewed entries).

Sub-pathway: L-homoserine from L-aspartate
Step 1 of 3: aspartate kinase (EC 2.7.2.4). Genes: lysC (RNAN_3243, I1E1P6)
  L-aspartate + ATP = 4-phospho-L-aspartate + ADP [RHEA:23776]
Step 1 of 3: aspartate kinase (EC 2.7.2.4); homoserine dehydrogenase (EC 1.1.1.3). Genes: thrA (RNAN_0288, I1DTE7)
  L-aspartate + ATP = 4-phospho-L-aspartate + ADP [RHEA:23776]
  L-homoserine + NAD(+) = L-aspartate 4-semialdehyde + NADH + H(+) [RHEA:15757]
  L-homoserine + NADP(+) = L-aspartate 4-semialdehyde + NADPH + H(+) [RHEA:15761]
Step 2 of 3: aspartate-semialdehyde dehydrogenase (EC 1.2.1.11). Genes: asd (RNAN_1571, I1DX13)
  L-aspartate 4-semialdehyde + phosphate + NADP(+) = 4-phospho-L-aspartate + NADPH + H(+) [RHEA:24284]
Step 3 of 3: homoserine dehydrogenase (EC 1.1.1.3). Genes: metL (RNAN_0144, I1DT03)
  L-homoserine + NAD(+) = L-aspartate 4-semialdehyde + NADH + H(+) [RHEA:15757]
  L-homoserine + NADP(+) = L-aspartate 4-semialdehyde + NADPH + H(+) [RHEA:15761]

Sub-pathway: O-succinyl-L-homoserine from L-homoserine
Step 1 of 1: homoserine O-succinyltransferase (EC 2.3.1.46). Genes: metA (RNAN_2473, I1DZI9)
  L-homoserine + succinyl-CoA = O-succinyl-L-homoserine + CoA [RHEA:22008]
